ecModel_batch_curated (Yeast-Species-GEMs, ec_Eremothecium_sinecaudum_GEM): Biosynthesis of secondary metabolites (part 2 of 6)
Organism: Eremothecium sinecaudum
837 reactions and 247 genes.

188. acetyl-CoA C-acetyltransferase (r_0103), EC 2.3.1.9
   2 acetyl-CoA → acetoacetyl-CoA + CoA  (cytoplasm)
   Genes: ERG10

189. acetyl-CoA C-acetyltransferase (reversible) (r_0103_REV), EC 2.3.1.9
   acetoacetyl-CoA + CoA → 2 acetyl-CoA  (cytoplasm)
   Genes: ERG10

190. acetyl-CoA carboxylase, reaction (r_0109), EC 6.3.4.14
   acetyl-CoA + ATP + bicarbonate → ADP + H+ + malonyl-CoA + phosphate  (cytoplasm)
   Genes: BPL1 and ACC1

191. hydroxymethylglutaryl CoA synthase (No1) (r_0559No1)
   acetoacetyl-CoA + acetyl-CoA + H2O + 8.33334e-06 prot_A0A0X8HU50 → 3-hydroxy-3-methylglutaryl-CoA + CoA + H+  (cytoplasm)
   Genes: ERG13

192. hydroxymethylglutaryl CoA reductase (No1) (r_0558No1)
   3-hydroxy-3-methylglutaryl-CoA + 2 H+ + 2 NADPH + 1.15741e-05 prot_A0A0X8HUP6 → (R)-mevalonate + CoA + 2 NADP(+)  (cytoplasm)
   Genes: HMG1

193. mevalonate kinase (atp) (No1) (r_0735No1)
   (R)-mevalonate + ATP + 1.2684e-05 prot_A0A120K0R0 → (R)-5-phosphomevalonic acid + ADP + H+  (cytoplasm)
   Genes: ERG12

194. phosphomevalonate kinase (No1) (r_0904No1)
   (R)-5-phosphomevalonic acid + ATP + 8.1699e-05 prot_A0A109UVX7 → (R)-5-diphosphomevalonic acid + ADP  (cytoplasm)
   Genes: ERG8

195. mevalonate pyrophoshate decarboxylase (No1) (r_0739No1)
   (R)-5-diphosphomevalonic acid + ATP + 5.6689e-05 prot_A0A0X8HW44 → ADP + CO2 + isopentenyl diphosphate + phosphate  (cytoplasm)
   Genes: MVD1

196. farnesyltranstransferase (r_0373), EC 2.5.1.-, 2.5.1.1, 2.5.1.10, 2.5.1.29
   farnesyl diphosphate + isopentenyl diphosphate → geranylgeranyl diphosphate + diphosphate  (cytoplasm)
   Genes: BTS1

197. isopentenyl-diphosphate D-isomerase (r_0667), EC 5.3.3.2
   isopentenyl diphosphate → prenyl diphosphate(3-)  (cytoplasm)
   Genes: IDI1

198. isopentenyl-diphosphate D-isomerase (reversible) (r_0667_REV), EC 5.3.3.2
   prenyl diphosphate(3-) → isopentenyl diphosphate  (cytoplasm)
   Genes: IDI1

199. mevalonate kinase (ctp) (No1) (r_0736No1)
   (R)-mevalonate + CTP + 1.2684e-05 prot_A0A120K0R0 → (R)-5-phosphomevalonic acid + CDP + H+  (cytoplasm)
   Genes: ERG12

200. nucleoside diphosphate kinase (No1) (r_0795No1)
   ATP + CDP + 1.0522e-06 prot_A0A0X8HSU1 → ADP + CTP  (cytoplasm)
   Genes: YNK1

201. mevalonate kinase (gtp) (No1) (r_0737No1)
   (R)-mevalonate + GTP + 1.2684e-05 prot_A0A120K0R0 → (R)-5-phosphomevalonic acid + GDP + H+  (cytoplasm)
   Genes: ERG12

202. mevalonate kinase (UTP) (No1) (r_0738No1)
   (R)-mevalonate + UTP + 1.2684e-05 prot_A0A120K0R0 → (R)-5-phosphomevalonic acid + H+ + UDP  (cytoplasm)
   Genes: ERG12

203. 4-hydroxy-L-threonine synthase (r_0069), EC 4.2.3.1
   4-(phosphonooxy)-L-threonine + H2O → 4-hydroxy-L-threonine + phosphate  (cytoplasm)
   Genes: THR4

204. acetolactate synthase (r_0097), EC 2.2.1.6
   H+ + 2 pyruvate → 2-acetyllactic acid + CO2  (mitochondrion)
   Genes: (ILV6 and ILV2) or ILV2

205. acetohydroxy acid isomeroreductase (No1) (r_0096No1)
   2-acetyllactic acid [mitochondrion] + H+ [mitochondrion] + NADPH [mitochondrion] + 0.00028345 prot_A0A109UZP0 [cytoplasm] → (R)-2,3-dihydroxy-3-methylbutanoate [mitochondrion] + NADP(+) [mitochondrion]
   Genes: ILV5

206. dihydroxy-acid dehydratase (2,3-dihydroxy-3-methylbutanoate) (r_0352), EC 4.2.1.9
   (R)-2,3-dihydroxy-3-methylbutanoate → 3-methyl-2-oxobutanoate + H2O  (mitochondrion)
   Genes: ILV3

207. 2-isopropylmalate synthase (r_0025), EC 2.3.3.13
   3-methyl-2-oxobutanoate + acetyl-CoA + H2O → 2-isopropylmalate + CoA + H+  (mitochondrion)
   Genes: LEU4

208. 3-methyl-2-oxobutanoate hydroxymethyltransferase (No1) (r_0063No1)
   3-methyl-2-oxobutanoate [mitochondrion] + 5,10-methylenetetrahydrofolate [mitochondrion] + H2O [mitochondrion] + 0.00035476 prot_A0A120K1Q8 [cytoplasm] → 2-dehydropantoate [mitochondrion] + THF [mitochondrion]
   Genes: ECM31

209. glycine hydroxymethyltransferase (No1) (r_0503No1)
   L-serine [mitochondrion] + THF [mitochondrion] + 1.8519e-05 prot_A0A109UVA6 [cytoplasm] → 5,10-methylenetetrahydrofolate [mitochondrion] + H2O [mitochondrion] + L-glycine [mitochondrion]
   Genes: SHM1

210. glycine hydroxymethyltransferase (reversible) (No1) (r_0503_REVNo1)
   5,10-methylenetetrahydrofolate [mitochondrion] + H2O [mitochondrion] + L-glycine [mitochondrion] + 1.7581e-05 prot_A0A109UVA6 [cytoplasm] → L-serine [mitochondrion] + THF [mitochondrion]
   Genes: SHM1

211. 5-aminolevulinate synthase (No1) (r_0081No1)
   H+ [mitochondrion] + L-glycine [mitochondrion] + succinyl-CoA [mitochondrion] + 0.00042215 prot_A0A0X8HT60 [cytoplasm] → 5-aminolevulinate [mitochondrion] + CO2 [mitochondrion] + CoA [mitochondrion]
   Genes: HEM1

212. valine transaminase, mitochondiral (reversible) (No1) (r_1088_REVNo1)
   3-methyl-2-oxobutanoate [mitochondrion] + L-glutamate [mitochondrion] + 2.584e-07 prot_A0A0X8HUY9 [cytoplasm] → 2-oxoglutarate [mitochondrion] + L-valine [mitochondrion]
   Genes: BAT1

213. L-erythro-4-hydroxyglutamate:2-oxoglutarate aminotransferase (r_0682), EC 2.6.1.1
   2-oxoglutarate + erythro-4-hydroxy-L-glutamic acid → 4-hydroxy-2-oxoglutarate + L-glutamate  (mitochondrion)
   Genes: AAT1

214. aspartate transaminase (r_0217), EC 2.6.1.1
   L-glutamate + oxaloacetate → 2-oxoglutarate + L-aspartate  (mitochondrion)
   Genes: AAT1

215. isoleucine transaminase (No1) (r_0664No1)
   2-oxoglutarate [mitochondrion] + L-isoleucine [mitochondrion] + 2.584e-07 prot_A0A0X8HUY9 [cytoplasm] → (S)-3-methyl-2-oxopentanoate [mitochondrion] + L-glutamate [mitochondrion]
   Genes: BAT1

216. isoleucine transaminase (reversible) (No1) (r_0664_REVNo1)
   (S)-3-methyl-2-oxopentanoate [mitochondrion] + L-glutamate [mitochondrion] + 2.584e-07 prot_A0A0X8HUY9 [cytoplasm] → 2-oxoglutarate [mitochondrion] + L-isoleucine [mitochondrion]
   Genes: BAT1

217. leucine transaminase (No1) (r_0700No1)
   2-oxoglutarate [mitochondrion] + L-leucine [mitochondrion] + 3.0933e-07 prot_A0A0X8HUY9 [cytoplasm] → 4-methyl-2-oxopentanoate [mitochondrion] + L-glutamate [mitochondrion]
   Genes: BAT1

218. leucine transaminase (reversible) (No1) (r_0700_REVNo1)
   4-methyl-2-oxopentanoate [mitochondrion] + L-glutamate [mitochondrion] + 2.584e-07 prot_A0A0X8HUY9 [cytoplasm] → 2-oxoglutarate [mitochondrion] + L-leucine [mitochondrion]
   Genes: BAT1

219. oxoglutarate dehydrogenase (lipoamide) (No1) (r_0832No1)
   2-oxoglutarate [mitochondrion] + H+ [mitochondrion] + lipoamide [mitochondrion] + 4.2801e-07 prot_A0A0X8HRS7 [cytoplasm] + 4.2801e-07 prot_A0A109UWQ3 [cytoplasm] + 4.2801e-07 prot_A0A120K1S2 [cytoplasm] → CO2 [mitochondrion] + S(8)-succinyldihydrolipoamide [mitochondrion]
   Genes: KGD2 and LPD1 and KGD1

220. oxoglutarate dehydrogenase (dihydrolipoamide S-succinyltransferase) (No1) (r_0831No1)
   CoA [mitochondrion] + S(8)-succinyldihydrolipoamide [mitochondrion] + 3.0899e-07 prot_A0A0X8HRS7 [cytoplasm] + 3.0899e-07 prot_A0A109UWQ3 [cytoplasm] + 3.0899e-07 prot_A0A120K1S2 [cytoplasm] → dihydrolipoamide [mitochondrion] + succinyl-CoA [mitochondrion]
   Genes: KGD2 and LPD1 and KGD1

221. glycine-cleavage complex (lipoamide) (No1) (r_0505No1)
   dihydrolipoamide [mitochondrion] + NAD [mitochondrion] + 3.0899e-07 prot_A0A0X8HRS7 [cytoplasm] + 3.0899e-07 prot_A0A109UWQ3 [cytoplasm] + 3.0899e-07 prot_A0A120K1S2 [cytoplasm] → H+ [mitochondrion] + lipoamide [mitochondrion] + NADH [mitochondrion]
   Genes: KGD2 and LPD1 and KGD1

222. succinate-CoA ligase (ADP-forming) (No1) (r_1022No1)
   ADP [mitochondrion] + phosphate [mitochondrion] + succinyl-CoA [mitochondrion] + 1.382e-06 prot_A0A0X8HRV1 [cytoplasm] + 1.382e-06 prot_A0A120K2M5 [cytoplasm] → ATP [mitochondrion] + CoA [mitochondrion] + succinate [mitochondrion]
   Genes: LSC2 and LSC1

223. succinate dehydrogenase (ubiquinone-6) (arm) (arm_r_1021)
   succinate + ubiquinone-6 → pmet_r_1021  (mitochondrion)
   Genes: (AW171_hschr2831 and YJL045W and SDH3 and SDH2) or (AW171_hschr2831 and SDH3 and SDH1 and SDH2) or (SHH4 and YJL045W and SDH3 and SDH2)

224. succinate dehydrogenase (ubiquinone-6) (No1) (r_1021No1)
   pmet_r_1021 [mitochondrion] + 1.6633e-06 prot_A0A0X8HT74 [cytoplasm] + 1.6633e-06 prot_A0A120K154 [cytoplasm] → fumarate [mitochondrion] + ubiquinol-6 [mitochondrion]
   Genes: AW171_hschr2831 and SDH2

225. fumarase (r_0451), EC 4.2.1.2
   fumarate + H2O → (S)-malate  (mitochondrion)
   Genes: FUM1

226. fumarase (reversible) (r_0451_REV), EC 4.2.1.2
   (S)-malate → fumarate + H2O  (mitochondrion)
   Genes: FUM1

227. succinate dehydrogenase (ubiquinone-6) (reversible) (arm) (arm_r_1021_REV)
   fumarate + ubiquinol-6 → pmet_r_1021_REV  (mitochondrion)
   Genes: (AW171_hschr2831 and YJL045W and SDH3 and SDH2) or (AW171_hschr2831 and SDH3 and SDH1 and SDH2) or (SHH4 and YJL045W and SDH3 and SDH2)

228. succinate dehydrogenase (ubiquinone-6) (reversible) (No1) (r_1021_REVNo1)
   3.4897e-06 prot_A0A0X8HT74 [cytoplasm] + 3.4897e-06 prot_A0A120K154 [cytoplasm] + pmet_r_1021_REV [mitochondrion] → succinate [mitochondrion] + ubiquinone-6 [mitochondrion]
   Genes: AW171_hschr2831 and SDH2

229. succinate dehydrogenase (ubiquinone-6) (reversible) (No2) (r_1021_REVNo2)
   3.4897e-06 prot_A0A0X8HT74 [cytoplasm] + 3.4897e-06 prot_A0A120K154 [cytoplasm] + 3.4897e-06 prot_A0A0X8HWF2 [cytoplasm] + pmet_r_1021_REV [mitochondrion] → succinate [mitochondrion] + ubiquinone-6 [mitochondrion]
   Genes: AW171_hschr2831 and SDH1 and SDH2

230. succinate dehydrogenase (ubiquinone-6) (reversible) (No3) (r_1021_REVNo3)
   3.4897e-06 prot_A0A0X8HT74 [cytoplasm] + pmet_r_1021_REV [mitochondrion] → succinate [mitochondrion] + ubiquinone-6 [mitochondrion]
   Genes: SDH2

231. malate dehydrogenase (No1) (r_0713No1)
   (S)-malate [mitochondrion] + NAD [mitochondrion] + 1.5432e-05 prot_A0A0X8HS93 [cytoplasm] → H+ [mitochondrion] + NADH [mitochondrion] + oxaloacetate [mitochondrion]
   Genes: MDH1

232. citrate synthase (r_0300), EC 2.3.3.1
   acetyl-CoA + H2O + oxaloacetate → citrate + CoA + H+  (mitochondrion)
   Genes: CIT1

233. citrate to cis-aconitate(3-) (r_0302), EC 4.2.1.3
   citrate → cis-aconitate + H2O  (mitochondrion)
   Genes: ACO1

234. cis-aconitate(3-) to isocitrate (r_0280), EC 4.2.1.3
   cis-aconitate + H2O → isocitrate  (mitochondrion)
   Genes: ACO1

235. isocitrate dehydrogenase (NAD+) (r_0658), EC 1.1.1.41
   isocitrate + NAD → 2-oxoglutarate + CO2 + NADH  (mitochondrion)
   Genes: IDH1 and IDH2

236. valine transaminase, mitochondiral (No1) (r_1088No1)
   2-oxoglutarate [mitochondrion] + L-valine [mitochondrion] + 2.2474e-07 prot_A0A0X8HUY9 [cytoplasm] → 3-methyl-2-oxobutanoate [mitochondrion] + L-glutamate [mitochondrion]
   Genes: BAT1

237. glutamyl-tRNA synthetase (r_0480), EC 6.1.1.17
   ATP + L-glutamate + tRNA(Glu) → AMP + diphosphate + Glu-tRNA(Glu)  (mitochondrion)
   Genes: MSE1

238. N-acteylglutamate synthase (No1) (r_0761No1)
   acetyl-CoA [mitochondrion] + L-glutamate [mitochondrion] + 0.0012626 prot_A0A109UY42 [cytoplasm] → CoA [mitochondrion] + H+ [mitochondrion] + N-acetyl-L-glutamate [mitochondrion]
   Genes: ARG2

239. acetylglutamate kinase (r_0115), EC 1.2.1.38, 2.7.2.8
   ATP + N-acetyl-L-glutamate → ADP + N-acetyl-L-gamma-glutamyl phosphate  (mitochondrion)
   Genes: ARG5,6

240. N-acetyl-g-glutamyl-phosphate reductase (r_0759), EC 1.2.1.38, 2.7.2.8
   H+ + N-acetyl-L-gamma-glutamyl phosphate + NADPH → 2-acetamido-5-oxopentanoate + NADP(+) + phosphate  (mitochondrion)
   Genes: ARG5,6

241. aldehyde dehydrogenase (acetylaldehyde, NADP) (r_0175), EC 1.2.1.5
   acetaldehyde + H2O + NADP(+) → acetate + 2 H+ + NADPH  (mitochondrion)
   Genes: ALD5 or ALD4

242. acetyl-CoA synthetase (No1) (r_0113No1)
   acetate [mitochondrion] + ATP [mitochondrion] + CoA [mitochondrion] + 2.9551e-08 prot_A0A120K263 [cytoplasm] → acetyl-CoA [mitochondrion] + AMP [mitochondrion] + diphosphate [mitochondrion]
   Genes: ACS1

243. acetyl-CoA C-acetyltransferase (r_0104), EC 2.3.1.9
   2 acetyl-CoA → acetoacetyl-CoA + CoA  (mitochondrion)
   Genes: ERG10

244. acetyl-CoA C-acetyltransferase (reversible) (r_0104_REV), EC 2.3.1.9
   acetoacetyl-CoA + CoA → 2 acetyl-CoA  (mitochondrion)
   Genes: ERG10

245. acetyl-Coa carboxylase (r_0108), EC 6.3.4.14, 6.4.1.2
   acetyl-CoA + ATP + bicarbonate → ADP + H+ + malonyl-CoA + phosphate  (mitochondrion)
   Genes: HFA1

246. hydroxymethylglutaryl CoA synthase (No1) (r_0560No1)
   acetoacetyl-CoA [mitochondrion] + acetyl-CoA [mitochondrion] + H2O [mitochondrion] + 8.33334e-06 prot_A0A0X8HU50 [cytoplasm] → 3-hydroxy-3-methylglutaryl-CoA [mitochondrion] + CoA [mitochondrion] + H+ [mitochondrion]
   Genes: ERG13

247. aldehyde dehydrogenase (indole-3-acetaldehyde, NADP) (r_0178), EC 1.2.1.5
   H2O + indol-3-ylacetaldehyde + NADP(+) → 2 H+ + indole-3-acetate + NADPH  (mitochondrion)
   Genes: ALD5 or ALD4

248. isocitrate dehydrogenase (No1) (r_2131No1)
   isocitrate [mitochondrion] + NADP(+) [mitochondrion] + 4.7646e-06 prot_A0A0X8HRE4 [cytoplasm] → 2-oxoglutarate [mitochondrion] + CO2 [mitochondrion] + NADPH [mitochondrion]
   Genes: IDP1

249. N-acteylglutamate synthase (reversible) (No1) (r_0761_REVNo1)
   CoA [mitochondrion] + H+ [mitochondrion] + N-acetyl-L-glutamate [mitochondrion] + 0.00035613 prot_A0A109UY42 [cytoplasm] → acetyl-CoA [mitochondrion] + L-glutamate [mitochondrion]
   Genes: ARG2

250. cis-aconitate(3-) to isocitrate (reversible) (r_0280_REV), EC 4.2.1.3
   isocitrate → cis-aconitate + H2O  (mitochondrion)
   Genes: ACO1

251. citrate to cis-aconitate(3-) (reversible) (r_0302_REV), EC 4.2.1.3
   cis-aconitate + H2O → citrate  (mitochondrion)
   Genes: ACO1

252. malate dehydrogenase (reversible) (No1) (r_0713_REVNo1)
   H+ [mitochondrion] + NADH [mitochondrion] + oxaloacetate [mitochondrion] + 3.2413e-08 prot_A0A0X8HS93 [cytoplasm] → (S)-malate [mitochondrion] + NAD [mitochondrion]
   Genes: MDH1

253. succinate dehydrogenase (ubiquinone-6) (No2) (r_1021No2)
   pmet_r_1021 [mitochondrion] + 1.6633e-06 prot_A0A0X8HT74 [cytoplasm] + 1.6633e-06 prot_A0A120K154 [cytoplasm] + 1.6633e-06 prot_A0A0X8HWF2 [cytoplasm] → fumarate [mitochondrion] + ubiquinol-6 [mitochondrion]
   Genes: AW171_hschr2831 and SDH1 and SDH2

254. succinate dehydrogenase (ubiquinone-6) (No3) (r_1021No3)
   pmet_r_1021 [mitochondrion] + 1.6633e-06 prot_A0A0X8HT74 [cytoplasm] → fumarate [mitochondrion] + ubiquinol-6 [mitochondrion]
   Genes: SDH2

255. acetyl-CoA C-acyltransferase (palmitoyl-CoA) (r_0100), EC 2.3.1.16
   3-oxooctadecanoyl-CoA + CoA → acetyl-CoA + palmitoyl-CoA  (peroxisome)
   Genes: POT1

256. citrate synthase, peroxisomal (r_0301), EC 2.3.3.16
   acetyl-CoA + H2O + oxaloacetate → citrate + CoA + H+  (peroxisome)
   Genes: CIT2

257. malate synthase (No1) (r_0717No1)
   acetyl-CoA [peroxisome] + glyoxylate [peroxisome] + H2O [peroxisome] + 1.7253e-06 prot_A0A120K1T5 [cytoplasm] → (S)-malate [peroxisome] + CoA [peroxisome] + H+ [peroxisome]
   Genes: MLS1

258. acyl-CoA oxidase (hexadecanoyl-CoA) (r_0123), EC 1.3.3.6
   oxygen + palmitoyl-CoA → hexadec-2-enoyl-CoA + hydrogen peroxide  (peroxisome)
   Genes: POX1

259. acetyl-CoA C-acyltransferase (tetracosanoyl-CoA) (r_0101), EC 2.3.1.16
   3-oxohexacosanoyl-CoA + CoA → acetyl-CoA + tetracosanoyl-CoA  (peroxisome)
   Genes: POT1

260. acyl-CoA oxidase (tetracosanoyl-CoA) (r_2241), EC 1.3.3.6
   oxygen + tetracosanoyl-CoA → hydrogen peroxide + trans-tetracos-2-enoyl-CoA  (peroxisome)
   Genes: POX1

261. acetyl-CoA C-acyltransferase (myristoyl-CoA) (r_0102), EC 2.3.1.16
   3-oxopalmitoyl-CoA + CoA → acetyl-CoA + myristoyl-CoA  (peroxisome)
   Genes: POT1

262. acyl-CoA oxidase (tetradecanoyl-CoA) (r_0125), EC 1.3.3.6
   myristoyl-CoA + oxygen → hydrogen peroxide + trans-tetradec-2-enoyl-CoA  (peroxisome)
   Genes: POX1

263. acetyl-CoA C-acyltransferase (lauroyl-CoA) (r_0105), EC 2.3.1.16
   3-oxotetradecanoyl-CoA + CoA → acetyl-CoA + lauroyl-CoA  (peroxisome)
   Genes: POT1

264. acyl-CoA oxidase (dodecanoyl-CoA) (r_0121), EC 1.3.3.6
   lauroyl-CoA + oxygen → hydrogen peroxide + trans-dodec-2-enoyl-CoA  (peroxisome)
   Genes: POX1

265. acetyl-CoA C-acyltransferase (octanoyl-CoA) (r_0106), EC 2.3.1.16
   3-oxodecanoyl-CoA + CoA → acetyl-CoA + octanoyl-CoA  (peroxisome)
   Genes: POT1

266. acyl-CoA oxidase (octanoyl-CoA) (r_2238), EC 1.3.3.6
   octanoyl-CoA + oxygen → hydrogen peroxide + trans-oct-2-enoyl-CoA  (peroxisome)
   Genes: POX1

267. acetyl-CoA C-acyltransferase (decanoyl-CoA) (r_0107), EC 2.3.1.16
   3-oxolauroyl-CoA + CoA → acetyl-CoA + decanoyl-CoA  (peroxisome)
   Genes: POT1

268. acyl-CoA oxidase (decanoyl-CoA) (r_0120), EC 1.3.3.6
   decanoyl-CoA + oxygen → hydrogen peroxide + trans-dec-2-enoyl-CoA  (peroxisome)
   Genes: POX1

269. acetyl-CoA synthetase nuclear (r_0114), EC 6.2.1.1
   acetate + ATP + CoA → acetyl-CoA + AMP + diphosphate  (nucleus)
   Genes: ACS2

270. acyl-CoA oxidase (hexacosanoyl-CoA) (r_0122), EC 1.3.3.6
   hexacosanoyl-CoA + oxygen → hydrogen peroxide + trans-hexacos-2-enoyl-CoA  (peroxisome)
   Genes: POX1

271. adenosine monophosphate deaminase (r_0143), EC 3.5.4.6
   AMP + H+ + H2O → ammonium + IMP  (cytoplasm)
   Genes: AMD1

272. mitochondrial alcohol dehydrogenase (r_0165), EC 1.1.1.1
   acetaldehyde + H+ + NADH → ethanol + NAD  (mitochondrion)
   Genes: ADH3

273. aldehyde dehydrogenase (2-methylbutanol, NAD) (r_0167), EC 1.1.1.1
   2-methylbutanal + H+ + NADH → 2-methylbutanol + NAD  (mitochondrion)
   Genes: ADH3

274. aldehyde dehydrogenase (2-phenylethanol, NAD) (r_0170), EC 1.1.1.1
   H+ + NADH + phenylacetaldehyde → 2-phenylethanol + NAD  (mitochondrion)
   Genes: ADH3

275. aldehyde dehydrogenase (2-phenylethanol, NADP) (r_0171), EC 1.1.1.2
   H+ + NADPH + phenylacetaldehyde → 2-phenylethanol + NADP(+)  (cytoplasm)
   Genes: ADH7

276. aldehyde dehydrogenase (3-aminopropanal, NAD) (r_0172), EC 1.2.1.3
   3-aminopropanal + H2O + NAD → beta-alanine + 2 H+ + NADH  (cytoplasm)
   Genes: ALD3 or ALD2

277. aldehyde dehydrogenase (acetylaldehyde, NAD) (r_0174), EC 1.2.1.5
   acetaldehyde + H2O + NAD → acetate + 2 H+ + NADH  (mitochondrion)
   Genes: ALD4

278. aldehyde dehydrogenase (indole-3-acetaldehyde, NAD) (r_0176), EC 1.2.1.5
   H2O + indol-3-ylacetaldehyde + NAD → 2 H+ + indole-3-acetate + NADH  (mitochondrion)
   Genes: ALD4

279. aldehyde dehydrogenase (isoamyl alcohol, NAD) (r_0180), EC 1.1.1.1
   3-methylbutanal + H+ + NADH → isoamylol + NAD  (mitochondrion)
   Genes: ADH3

280. aldehyde dehydrogenase (isobutyl alcohol, NAD) (r_0183), EC 1.1.1.1
   H+ + isobutyraldehyde + NADH → isobutanol + NAD  (mitochondrion)
   Genes: ADH3

281. aldehyde dehydrogenase (phenylacetaldehyde, NAD) (r_0185), EC 1.2.1.3
   H2O + NAD + phenylacetaldehyde → 2 H+ + NADH + phenylacetic acid  (cytoplasm)
   Genes: ALD3 or ALD2

282. aldehyde dehydrogenase (tryptophol, NAD) (r_0187), EC 1.1.1.1
   H+ + indol-3-ylacetaldehyde + NADH → NAD + tryptophol  (mitochondrion)
   Genes: ADH3

283. Aminobutyraldehyde dehydrogenase (r_0201), EC 1.2.1.5
   4-aminobutanal + H2O + NAD → gamma-aminobutyrate + 2 H+ + NADH  (mitochondrion)
   Genes: ALD4

284. cystathionine gamma-synthase (r_0311), EC 2.5.1.48
   L-cysteine + O-acetyl-L-homoserine → acetate + H+ + L-cystathionine  (cytoplasm)
   Genes: STR2

285. cystathionine b-lyase (r_0308), EC 4.4.1.8
   H2O + L-cystathionine → ammonium + L-homocysteine + pyruvate  (cytoplasm)
   Genes: STR3

286. 5-methyltetrahydropteroyltriglutamate-homocysteine S-methyltransferase (r_0085), EC 2.1.1.14
   5-methyltetrahydropteroyltri-L-glutamic acid + L-homocysteine → L-methionine + tetrahydropteroyltri-L-glutamic acid  (cytoplasm)
   Genes: MET6

287. methionine adenosyltransferase (No1) (r_0726No1)
   ATP + H2O + L-methionine + 7.21501e-10 prot_A0A109UVW4 → diphosphate + phosphate + S-adenosyl-L-methionine  (cytoplasm)
   Genes: AW171_hschr31359

288. homocysteine S-methyltransferase (r_0544), EC 2.1.1.10
   L-homocysteine + S-adenosyl-L-methionine → H+ + L-methionine + S-adenosyl-L-homocysteine  (cytoplasm)
   Genes: MHT1 or AW171_hschr63646

289. uroporphyrinogen methyltransferase (r_1082), EC 2.1.1.107
   2 S-adenosyl-L-methionine + uroporphyrinogen III → H+ + precorrin-2 + 2 S-adenosyl-L-homocysteine  (cytoplasm)
   Genes: MET1

290. sirohydrochlorin dehydrogenase (r_0998), EC 1.3.1.76, 4.99.1.4
   NAD + precorrin-2 → H+ + NADH + sirohydrochlorin  (cytoplasm)
   Genes: MET8

291. sirohydrochlorin ferrochetalase (r_0999), EC 1.3.1.76, 4.99.1.4
   iron(2+) + sirohydrochlorin → 3 H+ + siroheme  (cytoplasm)
   Genes: MET8

292. S-adenosyl-methionine delta-24-sterol-c-methyltransferase (No1) (r_0986No1)
   S-adenosyl-L-methionine + zymosterol + 0.025253 prot_A0A0X8HUF0 → fecosterol + H+ + S-adenosyl-L-homocysteine  (cytoplasm)
   Genes: ERG6

293. methionine synthase (r_0727), EC 2.1.1.14
   5-methyltetrahydrofolate + L-homocysteine → H+ + L-methionine + THF  (cytoplasm)
   Genes: MET6

294. glucan 1,4-alpha-glucosidase (r_0463), EC 2.4.1.25, 3.2.1.33
   glycogen + H2O → D-glucose  (cytoplasm)
   Genes: GDB1

295. hexokinase (D-glucose:ATP) (No1) (r_0534No1)
   ATP + D-glucose + 4.9781e-06 prot_A0A0X8HVU3 → ADP + D-glucose 6-phosphate + H+  (cytoplasm)

296. glutamate-5-semialdehyde dehydrogenase (r_0473), EC 1.2.1.41
   H+ + L-gamma-glutamyl phosphate + NADPH → L-glutamic 5-semialdehyde + NADP(+) + phosphate  (cytoplasm)
   Genes: PRO2

297. GTP cyclohydrolase II (r_0525), EC 3.5.4.25
   GTP + 3 H2O → 2,5-diamino-4-hydroxy-6-(5-phosphoribosylamino)pyrimidine + diphosphate + formate + 2 H+  (cytoplasm)
   Genes: RIB1

298. indole-3-glycerol-phosphate synthase (r_0566), EC 4.1.1.48, 4.1.3.27
   1-(2-carboxyphenylamino)-1-deoxy-D-ribulose 5-phosphate + H+ → 1-C-(indol-3-yl)glycerol 3-phosphate + CO2 + H2O  (cytoplasm)
   Genes: TRP3

299. isocitrate dehydrogenase (NADP+), peroxisomal (r_0661), EC 1.1.1.42
   isocitrate + NADP(+) → 2-oxoglutarate + CO2 + NADPH  (peroxisome)
   Genes: IDP3

300. aspartate transaminase (No1) (r_0218No1)
   2-oxoglutarate [peroxisome] + L-aspartate [peroxisome] + 8.6266e-07 prot_A0A0X8HUJ6 [cytoplasm] → L-glutamate [peroxisome] + oxaloacetate [peroxisome]
   Genes: AAT2

301. tyrosine transaminase (No1) (r_1065No1)
   3-(4-hydroxyphenyl)pyruvate [peroxisome] + L-glutamate [peroxisome] + 4.1459e-07 prot_A0A0X8HUJ6 [cytoplasm] → 2-oxoglutarate [peroxisome] + L-tyrosine [peroxisome]
   Genes: AAT2

302. L-erythro-4-hydroxyglutamate:2-oxoglutarate aminotransferase (No1) (r_0683No1)
   2-oxoglutarate [peroxisome] + erythro-4-hydroxy-L-glutamic acid [peroxisome] + 8.6266e-07 prot_A0A0X8HUJ6 [cytoplasm] → 4-hydroxy-2-oxoglutarate [peroxisome] + L-glutamate [peroxisome]
   Genes: AAT2

303. aspartate transaminase (reversible) (No1) (r_0218_REVNo1)
   L-glutamate [peroxisome] + oxaloacetate [peroxisome] + 4.8393e-07 prot_A0A0X8HUJ6 [cytoplasm] → 2-oxoglutarate [peroxisome] + L-aspartate [peroxisome]
   Genes: AAT2

304. L-allo-threonine aldolase (r_0675), EC 4.1.2.48
   L-allothreonine → acetaldehyde + L-glycine  (cytoplasm)
   Genes: GLY1

305. riboflavin kinase (r_0966), EC 2.7.1.26
   ATP + riboflavin → ADP + FMN + H+  (mitochondrion)
   Genes: FMN1

306. squalene epoxidase (NAD) (r_1010), EC 1.14.14.17
   H+ + NADH + oxygen + squalene → (S)-2,3-epoxysqualene + H2O + NAD  (endoplasmic reticulum)
   Genes: ERG1

307. squalene epoxidase (NADP) (r_1011), EC 1.14.14.17
   H+ + NADPH + oxygen + squalene → (S)-2,3-epoxysqualene + H2O + NADP(+)  (endoplasmic reticulum)
   Genes: ERG1

308. squalene synthase (r_1012), EC 2.5.1.21
   2 farnesyl diphosphate + H+ + NADPH → 2 diphosphate + NADP(+) + squalene  (cytoplasm)
   Genes: ERG9

309. trans-pentaprenyltranstransferase (r_1047), EC 2.5.1.-
   isopentenyl diphosphate + pentaprenyl diphosphate → diphosphate + hexaprenyl diphosphate  (mitochondrion)
   Genes: COQ1

310. hydroxybenzoate octaprenyltransferase (No1) (r_0555No1)
   4-hydroxybenzoate [mitochondrion] + hexaprenyl diphosphate [mitochondrion] + 0.036619 prot_A0A0X8HVM1 [cytoplasm] → 3-hexaprenyl-4-hydroxybenzoic acid [mitochondrion] + diphosphate [mitochondrion]
   Genes: COQ2

311. acyl-CoA oxidase (palmitoleoyl-CoA) (r_2242), EC 1.3.3.6
   oxygen + palmitoleoyl-CoA(4-) → hydrogen peroxide + trans-2,cis-9-hexadecadienoyl-CoA  (peroxisome)
   Genes: POX1

312. acyl-CoA oxidase (oleoyl-CoA) (r_2245), EC 1.3.3.6
   oleoyl-CoA + oxygen → hydrogen peroxide + trans-2,cis-9-octadecadienoyl-CoA  (peroxisome)
   Genes: POX1

313. acetyl-CoA C-acyltransferase (acetyl-CoA) (r_2283), EC 2.3.1.16
   CoA + acetoacetyl-CoA → 2 acetyl-CoA  (peroxisome)
   Genes: POT1

314. acetyl-CoA C-acyltransferase (butanoyl-CoA) (r_2284), EC 2.3.1.16
   CoA + 3-oxohexanoyl-CoA → acetyl-CoA + butanoyl-CoA  (peroxisome)
   Genes: POT1

315. acyl-CoA oxidase (butanoyl-CoA) (r_2236), EC 1.3.3.6
   oxygen + butanoyl-CoA → hydrogen peroxide + but-2-enoyl-CoA  (peroxisome)
   Genes: POX1

316. acetyl-CoA C-acyltransferase (hexanoyl-CoA) (r_2285), EC 2.3.1.16
   CoA + 3-oxooctanoyl-CoA → acetyl-CoA + hexanoyl-CoA  (peroxisome)
   Genes: POT1

317. acyl-CoA oxidase (hexanoyl-CoA) (r_2237), EC 1.3.3.6
   oxygen + hexanoyl-CoA → hydrogen peroxide + trans-hex-2-enoyl-CoA  (peroxisome)
   Genes: POX1

318. acetyl-CoA C-acyltransferase (stearoyl-CoA) (r_2286), EC 2.3.1.16
   CoA + 3-oxoicosanoyl-CoA → acetyl-CoA + stearoyl-CoA  (peroxisome)
   Genes: POT1

319. acyl-CoA oxidase (octadecanoyl-CoA) (r_0124), EC 1.3.3.6
   oxygen + stearoyl-CoA → hydrogen peroxide + trans-octadec-2-enoyl-CoA  (peroxisome)
   Genes: POX1

320. acetyl-CoA C-acyltransferase (icosanoyl-CoA) (r_2287), EC 2.3.1.16
   CoA + 3-oxodocosanoyl-CoA → acetyl-CoA + icosanoyl-CoA  (peroxisome)
   Genes: POT1

321. acyl-CoA oxidase (icosanoyl-CoA) (r_2239), EC 1.3.3.6
   oxygen + icosanoyl-CoA → hydrogen peroxide + trans-icos-2-enoyl-CoA  (peroxisome)
   Genes: POX1

322. acetyl-CoA C-acyltransferase (docosanoyl-CoA) (r_2288), EC 2.3.1.16
   CoA + 3-oxotetracosanoyl-CoA → acetyl-CoA + docosanoyl-CoA  (peroxisome)
   Genes: POT1

323. acyl-CoA oxidase (docosanoyl-CoA) (r_2240), EC 1.3.3.6
   oxygen + docosanoyl-CoA → hydrogen peroxide + trans-docos-2-enoyl-CoA  (peroxisome)
   Genes: POX1

324. acetyl-CoA C-acyltransferase (cis-tetradec-7-enoyl-CoA) (r_2289), EC 2.3.1.16
   CoA + 3-oxo-cis-hexadec-9-enoyl-CoA → acetyl-CoA + cis-tetradec-7-enoyl-CoA  (peroxisome)
   Genes: POT1

325. acyl-CoA oxidase (cis-tetradec-7-enoyl-CoA) (r_2243), EC 1.3.3.6
   oxygen + cis-tetradec-7-enoyl-CoA → hydrogen peroxide + trans-2,cis-7-tetradecadienoyl-CoA  (peroxisome)
   Genes: POX1

326. acetyl-CoA C-acyltransferase (cis-dodec-5-enoyl-CoA) (r_2290), EC 2.3.1.16
   CoA + 3-oxo-cis-tetradec-7-enoyl-CoA → acetyl-CoA + cis-dodec-5-enoyl-CoA  (peroxisome)
   Genes: POT1

327. acyl-CoA oxidase (cis-dodec-5-enoyl-CoA) (r_2244), EC 1.3.3.6
   oxygen + cis-dodec-5-enoyl-CoA → hydrogen peroxide + trans-2,cis-5-dodecadienoyl-CoA  (peroxisome)
   Genes: POX1

328. acetyl-CoA C-acyltransferase (cis-dec-3-enoyl-CoA) (r_2291), EC 2.3.1.16
   CoA + 3-oxo-cis-dodec-5-enoyl-CoA → acetyl-CoA + cis-dec-3-enoyl-CoA  (peroxisome)
   Genes: POT1

329. acetyl-CoA C-acyltransferase (cis-hexadec-7-enoyl-CoA) (r_2292), EC 2.3.1.16
   CoA + 3-oxo-cis-octadec-9-enoyl-CoA → acetyl-CoA + cis-hexadec-7-enoyl-CoA  (peroxisome)
   Genes: POT1

330. acyl-CoA oxidase (cis-hexadec-7-enoyl-CoA) (r_2246), EC 1.3.3.6
   oxygen + cis-hexadec-7-enoyl-CoA → hydrogen peroxide + trans-2,cis-7-hexadecadienoyl-CoA  (peroxisome)
   Genes: POX1

331. acetyl-CoA C-acyltransferase (cis-tetradec-5-enoyl-CoA) (r_2293), EC 2.3.1.16
   CoA + 3-oxo-cis-hexadec-7-enoyl-CoA → acetyl-CoA + cis-tetradec-5-enoyl-CoA  (peroxisome)
   Genes: POT1

332. acyl-CoA oxidase (cis-tetradec-5-enoyl-CoA) (r_2247), EC 1.3.3.6
   oxygen + cis-tetradec-5-enoyl-CoA → hydrogen peroxide + trans-2,cis-5-tetradecadienoyl-CoA  (peroxisome)
   Genes: POX1

333. acetyl-CoA C-acyltransferase (cis-dodec-3-enoyl-CoA) (r_2294), EC 2.3.1.16
   CoA + 3-oxo-cis-tetradec-5-enoyl-CoA → acetyl-CoA + cis-dodec-3-enoyl-CoA  (peroxisome)
   Genes: POT1

334. glycerol-3-phosphate acyltransferase (16:1), ER membrane (r_2309), EC 2.3.1.15, 2.3.1.42
   palmitoleoyl-CoA(4-) + glycerol 3-phosphate → CoA + 1-acyl-sn-glycerol 3-phosphate (16:1)  (endoplasmic reticulum membrane)
   Genes: SCT1 or GPT2

335. 1-acyl-sn-glycerol-3-phosphate acyltransferase (1-16:1, 2-16:1), ER membrane (r_2334), EC 2.3.1.23, 2.3.1.51
   palmitoleoyl-CoA(4-) + 1-acyl-sn-glycerol 3-phosphate (16:1) → CoA + phosphatidate (1-16:1, 2-16:1)  (endoplasmic reticulum membrane)
   Genes: ALE1

336. PA phosphatase (1-16:1, 2-16:1), ER membrane (r_2346), EC 3.1.3.4
   H2O + phosphatidate (1-16:1, 2-16:1) → phosphate + diglyceride (1-16:1, 2-16:1)  (endoplasmic reticulum membrane)
   Genes: PAH1

337. DAG kinase (1-16:1, 2-16:1), ER membrane (r_2513), EC 2.7.1.174
   diglyceride (1-16:1, 2-16:1) + CTP → H+ + phosphatidate (1-16:1, 2-16:1) + CDP  (endoplasmic reticulum membrane)
   Genes: DGK1

338. CDP-diacylglycerol synthase (1-16:1, 2-16:1), ER membrane (No1) (r_2433No1)
   H+ [endoplasmic reticulum membrane] + phosphatidate (1-16:1, 2-16:1) [endoplasmic reticulum membrane] + CTP [endoplasmic reticulum membrane] + 3.1141e-05 prot_A0A0X8HUR8 [cytoplasm] → diphosphate [endoplasmic reticulum membrane] + CDP-diacylglycerol (1-16:1, 2-16:1) [endoplasmic reticulum membrane]
   Genes: CDS1

339. PS synthase (1-16:1, 2-16:1), ER membrane (No1) (r_2447No1)
   CDP-diacylglycerol (1-16:1, 2-16:1) [endoplasmic reticulum membrane] + L-serine [endoplasmic reticulum membrane] + 8.547e-07 prot_A0A0X8HVW8 [cytoplasm] → H+ [endoplasmic reticulum membrane] + CMP [endoplasmic reticulum membrane] + phosphatidyl-L-serine (1-16:1, 2-16:1) [endoplasmic reticulum membrane]
   Genes: CHO1

340. CDP-diacylglycerol synthase (1-16:1, 2-16:1), ER membrane (reversible) (No1) (r_2433_REVNo1)
   diphosphate [endoplasmic reticulum membrane] + CDP-diacylglycerol (1-16:1, 2-16:1) [endoplasmic reticulum membrane] + 3.1141e-05 prot_A0A0X8HUR8 [cytoplasm] → H+ [endoplasmic reticulum membrane] + phosphatidate (1-16:1, 2-16:1) [endoplasmic reticulum membrane] + CTP [endoplasmic reticulum membrane]
   Genes: CDS1

341. DAG kinase (1-16:0, 2-16:1), ER membrane (r_2512), EC 2.7.1.174
   diglyceride (1-16:0, 2-16:1) + CTP → H+ + phosphatidate (1-16:0, 2-16:1) + CDP  (endoplasmic reticulum membrane)
   Genes: DGK1

342. PA phosphatase (1-16:0, 2-16:1), ER membrane (r_2344), EC 3.1.3.4
   H2O + phosphatidate (1-16:0, 2-16:1) → phosphate + diglyceride (1-16:0, 2-16:1)  (endoplasmic reticulum membrane)
   Genes: PAH1

343. ethanolaminephosphotransferase (1-16:0, 2-16:1), ER membrane (r_2520), EC 2.7.8.1, 2.7.8.2
   diglyceride (1-16:0, 2-16:1) + CDP-ethanolamine → H+ + CMP + phosphatidylethanolamine (1-16:0, 2-16:1)  (endoplasmic reticulum membrane)
   Genes: EPT1

344. PE methyltransferase (1-16:0, 2-16:1), ER membrane (arm) (arm_r_2488)
   phosphatidylethanolamine (1-16:0, 2-16:1) + S-adenosyl-L-methionine → pmet_r_2488  (endoplasmic reticulum membrane)
   Genes: CHO2 or OPI3

345. PE methyltransferase (1-16:0, 2-16:1), ER membrane (No1) (r_2488No1)
   pmet_r_2488 [endoplasmic reticulum membrane] + 9.7012e-06 prot_A0A0X8HUT1 [cytoplasm] → H+ [endoplasmic reticulum membrane] + S-adenosyl-L-homocysteine [endoplasmic reticulum membrane] + phosphatidyl-N-methylethanolamine (1-16:0, 2-16:1) [endoplasmic reticulum membrane]
   Genes: CHO2

346. phosphatidyl-N-methylethanolamine methyltransferase (1-16:0, 2-16:1), ER membrane (No1) (r_2496No1)
   S-adenosyl-L-methionine [endoplasmic reticulum membrane] + phosphatidyl-N-methylethanolamine (1-16:0, 2-16:1) [endoplasmic reticulum membrane] + 3.9683e-05 prot_A0A0X8HTK2 [cytoplasm] → H+ [endoplasmic reticulum membrane] + S-adenosyl-L-homocysteine [endoplasmic reticulum membrane] + phosphatidyl-N,N-dimethylethanolamine (1-16:0, 2-16:1) [endoplasmic reticulum membrane]
   Genes: OPI3

347. phosphatidyl-N,N-dimethylethanolamine methyltransferase (1-16:0, 2-16:1), ER membrane (No1) (r_2504No1)
   S-adenosyl-L-methionine [endoplasmic reticulum membrane] + phosphatidyl-N,N-dimethylethanolamine (1-16:0, 2-16:1) [endoplasmic reticulum membrane] + 3.9683e-05 prot_A0A0X8HTK2 [cytoplasm] → H+ [endoplasmic reticulum membrane] + S-adenosyl-L-homocysteine [endoplasmic reticulum membrane] + phosphatidylcholine (1-16:0, 2-16:1) [endoplasmic reticulum membrane]
   Genes: OPI3

348. PE methyltransferase (1-16:0, 2-16:1), ER membrane (No2) (r_2488No2)
   pmet_r_2488 [endoplasmic reticulum membrane] + 3.9683e-05 prot_A0A0X8HTK2 [cytoplasm] → H+ [endoplasmic reticulum membrane] + S-adenosyl-L-homocysteine [endoplasmic reticulum membrane] + phosphatidyl-N-methylethanolamine (1-16:0, 2-16:1) [endoplasmic reticulum membrane]
   Genes: OPI3